A KEGG organism pathway
Organism: Microbacterium resistens (Prokaryotes > Bacteria > Actinomycetota > Microbacterium)
Genes are placed on KEGG's reference pathway by orthology. The organism may not use every step.

[Genes]
* K8F61_11500: acyl-CoA dehydrogenase family protein [K00232; EC 1.3.3.6]
* K8F61_02400: AMP-dependent synthetase/ligase [K01897; EC 6.2.1.3]
* K8F61_05720: AMP-binding protein [K01897; EC 6.2.1.3]
* nudC (K8F61_01470): NAD(+) diphosphatase [K03426; EC 3.6.1.22]
* K8F61_08865: NADP-dependent isocitrate dehydrogenase [K00031; EC 1.1.1.42]
* K8F61_02785: superoxide dismutase [K04564; EC 1.15.1.1]
* K8F61_18705: superoxide dismutase [K04564; EC 1.15.1.1]

This pathway is Peroxisome - Microbacterium resistens.
KEGG pathway mrn04146
Class: Cellular Processes > Transport and catabolism
